Organism: Neomicrococcus aestuarii. Proteins placed by automatic annotation (unreviewed entries).

Sub-pathway: (S)-dihydroorotate from bicarbonate
Step 1 of 3: carbamoyl-phosphate synthase (glutamine-hydrolyzing) (EC 6.3.5.5); glutaminase (EC 3.5.1.2). Genes: carA (BHE16_02415, A0A1L2ZM15)
  hydrogencarbonate + L-glutamine + 2 ATP + H2O = carbamoyl phosphate + L-glutamate + 2 ADP + phosphate + 2 H(+) [RHEA:18633]
  L-glutamine + H2O = L-glutamate + NH4(+) [RHEA:15889]
Step 1 of 3: carbamoyl-phosphate synthase (glutamine-hydrolyzing) (EC 6.3.5.5); carbamoyl-phosphate synthase (ammonia) (EC 6.3.4.16). Genes: carB (BHE16_02420, A0A1L2ZM23)
  hydrogencarbonate + L-glutamine + 2 ATP + H2O = carbamoyl phosphate + L-glutamate + 2 ADP + phosphate + 2 H(+) [RHEA:18633]
  hydrogencarbonate + NH4(+) + 2 ATP = carbamoyl phosphate + 2 ADP + phosphate + 2 H(+) [RHEA:18029]
Step 2 of 3: aspartate carbamoyltransferase (EC 2.1.3.2). Genes: pyrB (BHE16_02400, A0A1L2ZLI1)
  carbamoyl phosphate + L-aspartate = N-carbamoyl-L-aspartate + phosphate + H(+) [RHEA:20013]
Step 3 of 3: dihydroorotase (EC 3.5.2.3). Genes: pyrC (BHE16_02405, A0A1L2ZLI5)
  (S)-dihydroorotate + H2O = N-carbamoyl-L-aspartate + H(+) [RHEA:24296]

Sub-pathway: orotate from (S)-dihydroorotate (quinone route)
Step 1 of 1: dihydroorotate dehydrogenase (quinone) (EC 1.3.5.2). Genes: pyrD (BHE16_02630, A0A1L2ZLN2)
  (S)-dihydroorotate + a quinone = orotate + a quinol [RHEA:30187]

Sub-pathway: UMP from orotate
Step 1 of 2: orotate phosphoribosyltransferase (EC 2.4.2.10). Genes: pyrE (BHE16_07370, A0A1L2ZNA3)
  orotidine 5'-phosphate + diphosphate = orotate + 5-phospho-alpha-D-ribose 1-diphosphate [RHEA:10380]
Step 2 of 2: orotidine-5'-phosphate decarboxylase (EC 4.1.1.23). Genes: pyrF (BHE16_02425, A0A1L2ZL12)
  orotidine 5'-phosphate + H(+) = UMP + CO2 [RHEA:11596]

Pathway: UMP biosynthesis via de novo pathway (pyrimidine metabolism) in Neomicrococcus aestuarii.
